A KEGG organism pathway
Organism: Pseudoduganella albidiflava (Prokaryotes > Bacteria > Betaproteobacteria > Pseudoduganella)
Projected from a reference pathway through KEGG orthologs, so not all of it need apply to this organism.

## Genes
  EYF70_21360: 30S ribosomal protein S1 [K02945]
  rpsB (EYF70_10095): 30S ribosomal protein S2 [K02967]
  EYF70_26805: 30S ribosomal protein S3 [K02982]
  EYF70_26710: 30S ribosomal protein S4 [K02986]
  EYF70_26750: 30S ribosomal protein S5 [K02988]
  EYF70_05375: 30S ribosomal protein S6 [K02990]
  EYF70_26870: 30S ribosomal protein S7 [K02992]
  EYF70_26765: 30S ribosomal protein S8 [K02994]
  EYF70_24485: 30S ribosomal protein S9 [K02996]
  EYF70_26855: 30S ribosomal protein S10 [K02946]
  EYF70_26715: 30S ribosomal protein S11 [K02948]
  EYF70_26875: 30S ribosomal protein S12 [K02950]
  EYF70_26720: 30S ribosomal protein S13 [K02952]
  EYF70_26770: 30S ribosomal protein S14 [K02954]
  EYF70_06540: 30S ribosomal protein S15 [K02956]
  EYF70_21735: 30S ribosomal protein S16 [K02959]
  EYF70_26790: 30S ribosomal protein S17 [K02961]
  rpsR (EYF70_05385): 30S ribosomal protein S18 [K02963]
  EYF70_26815: 30S ribosomal protein S19 [K02965]
  EYF70_20680: 30S ribosomal protein S20 [K02968]
  EYF70_02750: 30S ribosomal protein S21 [K02970]
  EYF70_27050: 50S ribosomal protein L1 [K02863]
  EYF70_26820: 50S ribosomal protein L2 [K02886]
  EYF70_26835: 50S ribosomal protein L3 [K02906]
  EYF70_26830: 50S ribosomal protein L4 [K02926]
  EYF70_26775: 50S ribosomal protein L5 [K02931]
  EYF70_26760: 50S ribosomal protein L6 [K02933]
  EYF70_27040: 50S ribosomal protein L7/L12 [K02935]
  EYF70_05390: 50S ribosomal protein L9 [K02939]
  EYF70_27045: 50S ribosomal protein L10 [K02864]
  rplK (EYF70_27055): 50S ribosomal protein L11 [K02867]
  EYF70_24490: 50S ribosomal protein L13 [K02871]
  EYF70_26785: 50S ribosomal protein L14 [K02874]
  EYF70_26740: 50S ribosomal protein L15 [K02876]
  EYF70_26800: 50S ribosomal protein L16 [K02878]
  rplQ (EYF70_26700): 50S ribosomal protein L17 [K02879]
  EYF70_26755: 50S ribosomal protein L18 [K02881]
  EYF70_21720: 50S ribosomal protein L19 [K02884]
  EYF70_09805: 50S ribosomal protein L20 [K02887]
  rplU (EYF70_23095): 50S ribosomal protein L21 [K02888]
  EYF70_26810: 50S ribosomal protein L22 [K02890]
  EYF70_26825: 50S ribosomal protein L23 [K02892]
  EYF70_26780: 50S ribosomal protein L24 [K02895]
  EYF70_26510: 50S ribosomal protein L25/general stress protein Ctc [K02897]
  EYF70_23090: 50S ribosomal protein L27 [K02899]
  EYF70_04020: 50S ribosomal protein L28 [K02902]
  EYF70_26795: 50S ribosomal protein L29 [K02904]
  EYF70_26745: 50S ribosomal protein L30 [K02907]
  EYF70_01460: type B 50S ribosomal protein L31 [K02909]
  EYF70_07650: 50S ribosomal protein L32 [K02911]
  rpmG (EYF70_04015): 50S ribosomal protein L33 [K02913]
  rpmH (EYF70_30515): 50S ribosomal protein L34 [K02914]
  EYF70_09800: 50S ribosomal protein L35 [K02916]
  EYF70_26725: 50S ribosomal protein L36 [K02919]
  EYF70_24860: 16S ribosomal RNA [K01977]
  EYF70_24980: 16S ribosomal RNA [K01977]
  EYF70_16465: 16S ribosomal RNA [K01977]
  EYF70_20475: 16S ribosomal RNA [K01977]
  EYF70_30680: 16S ribosomal RNA [K01977]
  EYF70_22105: 16S ribosomal RNA [K01977]
  EYF70_25015: 16S ribosomal RNA [K01977]
  EYF70_30610: 16S ribosomal RNA [K01977]
  EYF70_24965: 23S ribosomal RNA [K01980]
  EYF70_24845: 23S ribosomal RNA [K01980]
  EYF70_22090: 23S ribosomal RNA [K01980]
  EYF70_20460: 23S ribosomal RNA [K01980]
  EYF70_16450: 23S ribosomal RNA [K01980]
  EYF70_25000: 23S ribosomal RNA [K01980]
  EYF70_30695: 23S ribosomal RNA [K01980]
  EYF70_30625: 23S ribosomal RNA [K01980]
  rrf (EYF70_16445): 5S ribosomal RNA [K01985]
  rrf (EYF70_20455): 5S ribosomal RNA [K01985]
  rrf (EYF70_24840): 5S ribosomal RNA [K01985]
  rrf (EYF70_24995): 5S ribosomal RNA [K01985]
  rrf (EYF70_30630): 5S ribosomal RNA [K01985]
  rrf (EYF70_22085): 5S ribosomal RNA [K01985]
  rrf (EYF70_24955): 5S ribosomal RNA [K01985]
  rrf (EYF70_24960): 5S ribosomal RNA [K01985]
  rrf (EYF70_30700): 5S ribosomal RNA [K01985]

This pathway is Ribosome - Pseudoduganella albidiflava.
KEGG pathway mali03010
Class: Genetic Information Processing > Translation
